Transport in Maricaulis maris MCS10
Subsystem of EMBL GEMs Maricaulis maris MCS10, a genome-scale metabolic model of Maricaulis maris MCS10. It holds 46 reactions and 21 genes.
The model file names no subsystems; reactions are grouped by the subsystem or pathway that their identifiers have in BiGG, VMH, KEGG or MetaCyc, so a group may be only a fragment of its pathway.

reaction | equation | compartment | EC | gene rule | PMID
4HTHRtex: 4-hydroxy-L-threonine transport | 4-Hydroxy-L-threonine [extracellular space] <-> 4-Hydroxy-L-threonine [periplasm] | several | - | WP_011643214.1 | -
ADNt2: Adenosine transport in via proton symport | Adenosine [extracellular space] + H+ [extracellular space] -> Adenosine [cytosol] + H+ [cytosol] | several | - | WP_011642898.1 | -
ARB_Dabc: ARB Dabc | ATP [cytosol] + H2O [cytosol] + D Arabinose [extracellular space] -> ADP [cytosol] + H+ [cytosol] + Phosphate [cytosol] + D Arabinose [cytosol] | several | - | - | -
ARBt2r: L-arabinose transport via proton symport | L-Arabinose [extracellular space] + H+ [extracellular space] <-> L-Arabinose [cytosol] + H+ [cytosol] | several | - | WP_011644649.1 | -
ASNt2r: L asparagine reversible transport via proton symport | L-Asparagine [extracellular space] + H+ [extracellular space] <-> L-Asparagine [cytosol] + H+ [cytosol] | several | - | - | -
ASPt2r: L aspartate reversible transport via proton symport | L-Aspartate [extracellular space] + H+ [extracellular space] <-> L-Aspartate [cytosol] + H+ [cytosol] | several | - | WP_011644815.1 | -
CD2abc1: Cadmium transport out via ABC system | ATP [cytosol] + Cadmium [cytosol] + H2O [cytosol] -> ADP [cytosol] + H+ [cytosol] + Phosphate [cytosol] + Cadmium [extracellular space] | several | 3.6.3.46 | - | -
CITRt2r: Citrulline reversible transport via proton symport | H+ [extracellular space] + L-Citrulline [extracellular space] <-> L-Citrulline [cytosol] + H+ [cytosol] | several | - | - | -
CITt11: Citrate transport in via Mn complex | Citrate [extracellular space] + H+ [extracellular space] + Mn2+ [extracellular space] -> Citrate [cytosol] + H+ [cytosol] + Mn2+ [cytosol] | several | - | - | -
CITt13: Citrate transport in via Co complex | Citrate [extracellular space] + Co2+ [extracellular space] + H+ [extracellular space] -> Citrate [cytosol] + Co2+ [cytosol] + H+ [cytosol] | several | - | - | -
CITt15: Citrate transport in via Zn complex | Citrate [extracellular space] + H+ [extracellular space] + Zinc [extracellular space] -> Citrate [cytosol] + H+ [cytosol] + Zinc [cytosol] | several | - | - | -
CSNt2: Cytosine transport in via proton symport | Cytosine [extracellular space] + H+ [extracellular space] -> Cytosine [cytosol] + H+ [cytosol] | several | - | - | -
Cut1: Copper export via ATPase | ATP [cytosol] + Cu2+ [cytosol] + H2O [cytosol] -> ADP [cytosol] + H+ [cytosol] + Phosphate [cytosol] + Cu2+ [extracellular space] | several | 3.6.3.4 | WP_011642123.1 | -
CYTDt2: Cytidine transport in via proton symport | Cytidine [extracellular space] + H+ [extracellular space] -> Cytidine [cytosol] + H+ [cytosol] | several | - | WP_011642898.1 | -
DALAt2r: D-alanine transport via proton symport | D-Alanine [extracellular space] + H+ [extracellular space] <-> D-Alanine [cytosol] + H+ [cytosol] | several | - | WP_011642003.1 | -
DEXTRINt2: Dextrin transport in via proton symport | H+ [extracellular space] + Dextrin [extracellular space] -> H+ [cytosol] + Dextrin [cytosol] | several | - | - | -
DSERt2: D-serine transport via proton symport | H+ [extracellular space] + D-Serine [extracellular space] <-> H+ [cytosol] + D-Serine [cytosol] | several | - | WP_011642003.1 | -
DXYLUDtex: 1-deoxy-d-xyluose transport | 1-deoxy-D-xylulose [extracellular space] <-> 1-deoxy-D-xylulose [periplasm] | several | - | WP_011643214.1 | -
FE2abc: Iron (II) transport via ABC system | ATP [cytosol] + H2O [cytosol] + Fe2+ [extracellular space] -> ADP [cytosol] + Fe2+ [cytosol] + H+ [cytosol] + Phosphate [cytosol] | several | - | WP_011643388.1 | -
GALURt2r: D-galacturonate transport via proton symport, reversible | D-Galacturonate [extracellular space] + H+ [extracellular space] <-> D-Galacturonate [cytosol] + H+ [cytosol] | several | - | WP_011642198.1 | -
GLCNt2r: D-gluconate transport via proton symport, reversible | D-Gluconate [extracellular space] + H+ [extracellular space] <-> D-Gluconate [cytosol] + H+ [cytosol] | several | - | WP_011644657.1 | -
GLCURt2r: D-glucuronate transport via proton symport, reversible | D-Glucuronate [extracellular space] + H+ [extracellular space] <-> D-Glucuronate [cytosol] + H+ [cytosol] | several | - | WP_011642198.1 | -
GLUt2r: L glutamate transport via proton symport  reversible | L-Glutamate [extracellular space] + H+ [extracellular space] <-> L-Glutamate [cytosol] + H+ [cytosol] | several | - | WP_011644815.1 | -
GLUt4: Na+/glutamate symport | L-Glutamate [extracellular space] + Sodium [extracellular space] -> L-Glutamate [cytosol] + Sodium [cytosol] | several | - | WP_011644815.1 | -
GLYBt2r: Glycine betaine transport via proton symport, reversible | Glycine betaine [extracellular space] + H+ [extracellular space] <-> Glycine betaine [cytosol] + H+ [cytosol] | several | - | WP_011644578.1 | -
HDCAt2pp: Hexadecanoate transport via proton symport | H+ [periplasm] + Hexadecanoate (n-C16:0) [periplasm] -> H+ [cytosol] + Hexadecanoate (n-C16:0) [cytosol] | several | - | WP_011644838.1 | -
HISt2r: L histidine reversible transport via proton symport | H+ [extracellular space] + L-Histidine [extracellular space] <-> H+ [cytosol] + L-Histidine [cytosol] | several | - | WP_011642124.1 | -
HPACt2r: Ydroxyphenylacetate transport in via proton symporter | H+ [extracellular space] + 4-Hydroxyphenylacetate [extracellular space] <-> H+ [cytosol] + 4-Hydroxyphenylacetate [cytosol] | several | - | - | -
INSTt2: Inositol transport in via proton symport | H+ [extracellular space] + Myo-Inositol [extracellular space] <-> H+ [cytosol] + Myo-Inositol [cytosol] | several | - | - | -
LYSt3r: L lysine transport out via proton antiport reversible | L-Lysine [cytosol] + H+ [extracellular space] -> H+ [cytosol] + L-Lysine [extracellular space] | several | - | WP_011644917.1 | -
MALTHPabc | ATP [cytosol] + H2O [cytosol] + Maltoheptaose [extracellular space] -> ADP [cytosol] + H+ [cytosol] + Maltoheptaose [cytosol] + Phosphate [cytosol] | several | - | - | -
MGt5: Magnesium transport in/out via permease (no H+) | Magnesium [extracellular space] -> Magnesium [cytosol] | several | - | WP_011643680.1 or WP_011644577.1 | -
NAt3_2: Sodium proton antiporter (H:NA is 2) | Sodium [cytosol] + 2 H+ [extracellular space] -> 2 H+ [cytosol] + Sodium [extracellular space] | several | - | nhaA [WP_011644273_1] | -
NH4tpp_1: Ammonia ireversible transport (periplasm) | H+ [periplasm] + Ammonium [periplasm] -> H+ [cytosol] + Ammonium [cytosol] | several | - | WP_011642233.1 | -
NIabc: Nickel transport via ABC system | ATP [cytosol] + H2O [cytosol] + Nickel [extracellular space] -> ADP [cytosol] + H+ [cytosol] + Nickel [cytosol] + Phosphate [cytosol] | several | 3.6.3.24 | - | -
PACt2r | H+ [extracellular space] + Phenylacetic acid [extracellular space] <-> H+ [cytosol] + Phenylacetic acid [cytosol] | several | - | - | -
PIabc: Phosphate transport via ABC system | ATP [cytosol] + H2O [cytosol] + Phosphate [extracellular space] -> ADP [cytosol] + H+ [cytosol] + 2 Phosphate [cytosol] | several | 3.6.3.27 | WP_011642421.1 | -
PTRCabc: Putrescine transport via ABC system | ATP [cytosol] + H2O [cytosol] + Putrescine [extracellular space] -> ADP [cytosol] + H+ [cytosol] + Phosphate [cytosol] + Putrescine [cytosol] | several | 3.6.3.31 | - | -
SO4t2: Sulfate transport in via proton symport | H+ [extracellular space] + Sulfate [extracellular space] -> H+ [cytosol] + Sulfate [cytosol] | several | - | WP_011642791.1 or WP_011643559.1 | -
SPMDabc: Spermidine transport via ABC system | ATP [cytosol] + H2O [cytosol] + Spermidine [extracellular space] -> ADP [cytosol] + H+ [cytosol] + Phosphate [cytosol] + Spermidine [cytosol] | several | 3.6.3.31 | - | -
St: Sulfur diffusion | Sulfur [extracellular space] <-> Sulfur [cytosol] | several | - | none (spontaneous) | -
SULabc: Sulfate transport via ABC system | ATP [cytosol] + H2O [cytosol] + Sulfate [extracellular space] -> ADP [cytosol] + H+ [cytosol] + Phosphate [cytosol] + Sulfate [cytosol] | several | 3.6.3.25 | WP_011643559.1 | -
THMDt2: Thymidine transport in via proton symport | H+ [extracellular space] + Thymidine [extracellular space] -> H+ [cytosol] + Thymidine [cytosol] | several | - | WP_011642898.1 | -
TSULabc: Thiosulfate transport via ABC system | ATP [cytosol] + H2O [cytosol] + Thiosulfate [extracellular space] -> ADP [cytosol] + H+ [cytosol] + Phosphate [cytosol] + Thiosulfate [cytosol] | several | 3.6.3.25 | WP_011643559.1 | -
NO2t2r: Nitrite transport in via proton symport, reversible | H+ [extracellular space] + Nitrite [extracellular space] <-> H+ [cytosol] + Nitrite [cytosol] | several | - | WP_011644637.1 | -
NO3t7: Nitrate transport in via nitrite antiport | Nitrite [cytosol] + Nitrate [extracellular space] -> Nitrate [cytosol] + Nitrite [extracellular space] | several | - | WP_011644637.1 | -

Genes: WP_011643214.1, WP_011642898.1, WP_011644649.1, WP_011644815.1, WP_011642123.1, WP_011642003.1, WP_011643388.1, WP_011642198.1, WP_011644657.1, WP_011644578.1, WP_011644838.1, WP_011642124.1, WP_011644917.1, WP_011643680.1, WP_011644577.1, nhaA, WP_011642233.1, WP_011644637.1, WP_011642421.1, WP_011642791.1, WP_011643559.1